Pathway: Alanine, aspartate and glutamate metabolism - Chenopodium quinoa (quinoa)
KEGG pathway cqi00250
Organism: Chenopodium quinoa (quinoa) (Eukaryotes > Plants > Eudicots > Goosefoot family)
Projected from a reference pathway through KEGG orthologs, so not all of it need apply to this organism.
Class: Metabolism > Amino acid metabolism

## GABA (gamma-Aminobutyrate) shunt (module M00027, complete in this genome)
Step 1: L-Glutamate => 4-Aminobutanoate. L-Glutamate <=> 4-Aminobutanoate + CO2 (R00261, EC 4.1.1.15). Catalysed by glutamate decarboxylase: 110733228, 110740036, 110718614, 110733955, 110681893, 110681895, 110695061, 110695063.
Step 2: 4-Aminobutanoate <=> Succinate semialdehyde. 4-Aminobutanoate + Pyruvate <=> Succinate semialdehyde + L-Alanine (R10178, EC 2.6.1.96). Catalysed by 4-aminobutyrate---pyruvate transaminase: 110695106, 110681943, 110681944.
Step 3: Succinate semialdehyde => Succinate. Succinate semialdehyde + NAD+ + H2O <=> Succinate + NADH + H+ (R00713, EC 1.2.1.24). Catalysed by succinate-semialdehyde dehydrogenase, mitochondrial: 110711850, 110695411.

## Further reactions
L-Glutamate <=> Ammonia + 2-Oxoglutarate. L-Glutamate + NAD+ + H2O <=> 2-Oxoglutarate + Ammonia + NADH + H+ (R00243, EC 1.4.1.3). Catalysed by glutamate dehydrogenase (NAD(P)+): 110707529, 110704768.
L-Glutamine + 2-Oxoglutarate => L-Glutamate. 2 L-Glutamate + NAD+ <=> L-Glutamine + 2-Oxoglutarate + NADH + H+ (R00093, EC 1.4.1.14). Catalysed by glutamate synthase (NADH): 110696098, 110728845.
L-Glutamate <=> Ammonia + 2-Oxoglutarate. L-Glutamate + NADP+ + H2O <=> 2-Oxoglutarate + Ammonia + NADPH + H+ (R00248, EC 1.4.1.3, 1.4.1.4). Catalysed by glutamate dehydrogenase (NAD(P)+): 110707529, 110704768; glutamate dehydrogenase (NADP+): 110738146, 110699581.
L-Glutamate => L-Glutamine. ATP + L-Glutamate + Ammonia <=> ADP + Orthophosphate + L-Glutamine (R00253, EC 6.3.1.2). Catalysed by glutamine synthetase: 110694878, 110696010, 110692005, 110731977, 110722428, 110702073.
L-Glutamine => Ammonia + L-Glutamate. L-Glutamine + H2O <=> L-Glutamate + Ammonia (R00256, EC 6.3.5.5). Catalysed by carbamoyl-phosphate synthase large subunit: 110713923, 110685368; carbamoyl-phosphate synthase small subunit: 110719480, 110702481.
L-Glutamine => Carbamoyl phosphate. 2 ATP + L-Glutamine + HCO3- + H2O <=> 2 ADP + Orthophosphate + L-Glutamate + Carbamoyl phosphate (R00575, EC 6.3.5.5). Catalysed by carbamoyl-phosphate synthase large subunit: 110713923, 110685368; carbamoyl-phosphate synthase small subunit: 110719480, 110702481.
2-Oxoglutaramate => 2-Oxoglutarate. 2-Oxoglutaramate + H2O <=> 2-Oxoglutarate + Ammonia (R00269, EC 3.5.1.3). Catalysed by omega-amidase: 110715761, 110705390, 110688104, 110683009, 110684371, 110710150.
L-Glutamine => D-Glucosamine 6-phosphate. L-Glutamine + D-Fructose 6-phosphate <=> L-Glutamate + D-Glucosamine 6-phosphate (R00768, EC 2.6.1.16). Catalysed by glutamine---fructose-6-phosphate transaminase (isomerizing): 110702918, 110705713.
L-Glutamine => 5-Phosphoribosylamine. 5-Phosphoribosylamine + Diphosphate + L-Glutamate <=> L-Glutamine + 5-Phospho-alpha-D-ribose 1-diphosphate + H2O (R01072, EC 2.4.2.14). Catalysed by amidophosphoribosyltransferase: 110683714, 110710148.
(S)-1-Pyrroline-5-carboxylate <=> L-Glutamate. (S)-1-Pyrroline-5-carboxylate + NAD+ + 2 H2O <=> L-Glutamate + NADH + H+ (R00707, EC 1.2.1.88). Catalysed by 1-pyrroline-5-carboxylate dehydrogenase: 110726497, 110700549.
(S)-1-Pyrroline-5-carboxylate <=> L-Glutamate. (S)-1-Pyrroline-5-carboxylate + NADP+ + 2 H2O <=> L-Glutamate + NADPH + H+ (R00708, EC 1.2.1.88). Catalysed by 1-pyrroline-5-carboxylate dehydrogenase: 110726497, 110700549.
L-Alanine <=> Pyruvate. L-Alanine + 2-Oxoglutarate <=> Pyruvate + L-Glutamate (R00258, EC 2.6.1.2). Catalysed by alanine transaminase: 110726705, 110726706, 110688024; glutamate--glyoxylate aminotransferase: 110709241, 110712582.
L-Alanine => Pyruvate. L-Alanine + Glyoxylate <=> Pyruvate + Glycine (R00369, EC 2.6.1.44). Catalysed by alanine-glyoxylate transaminase / (R)-3-amino-2-methylpropionate-pyruvate transaminase: 110735393, 110730754, 110733828, 110728548, 110698132; alanine-glyoxylate transaminase / serine-glyoxylate transaminase / serine-pyruvate transaminase: 110736278, 110717163; glutamate--glyoxylate aminotransferase: 110709241, 110712582.
2-Oxosuccinamate => Oxaloacetate. 2-Oxosuccinamate + H2O <=> Oxaloacetate + Ammonia (R00348, EC 3.5.1.3). Catalysed by omega-amidase: 110715761, 110705390, 110688104, 110683009, 110684371, 110710150.
L-Aspartate <=> Oxaloacetate. L-Aspartate + 2-Oxoglutarate <=> Oxaloacetate + L-Glutamate (R00355, EC 2.6.1.1). Catalysed by aspartate aminotransferase, chloroplastic: 110705751, 110733645; aspartate aminotransferase, cytoplasmic: 110702107, 110707768, 110705616, 110691006; aspartate aminotransferase, mitochondrial: 110719128, 110699711.
L-Aspartate => Oxaloacetate. L-Aspartate + H2O + Oxygen <=> Oxaloacetate + Ammonia + Hydrogen peroxide (R00357, EC 1.4.3.16). Catalysed by L-aspartate oxidase: 110700051, 110709450.
L-Asparagine => L-Aspartate. L-Asparagine + H2O <=> L-Aspartate + Ammonia (R00485, EC 3.5.1.1). Catalysed by L-asparaginase / beta-aspartyl-peptidase: 110722236, 110697930, 110711251.
L-Aspartate <=> L-Asparagine. ATP + L-Aspartate + L-Glutamine + H2O <=> AMP + Diphosphate + L-Asparagine + L-Glutamate (R00578, EC 6.3.5.4). Catalysed by asparagine synthase (glutamine-hydrolysing): 110717369, 110682208, 110683293.
L-Aspartate => N6-(1,2-Dicarboxyethyl)-AMP. GTP + IMP + L-Aspartate <=> GDP + Orthophosphate + N6-(1,2-Dicarboxyethyl)-AMP (R01135, EC 6.3.4.4). Catalysed by adenylosuccinate synthase: 110691459, 110707243.
N6-(1,2-Dicarboxyethyl)-AMP => Fumarate. N6-(1,2-Dicarboxyethyl)-AMP <=> Fumarate + AMP (R01083, EC 4.3.2.2). Catalysed by adenylosuccinate lyase: 110687782, 110703426.
L-Aspartate => N-Carbamoyl-L-aspartate. Carbamoyl phosphate + L-Aspartate <=> Orthophosphate + N-Carbamoyl-L-aspartate (R01397, EC 2.1.3.2). Catalysed by aspartate carbamoyltransferase catalytic subunit: 110720919, 110723892.
L-Aspartate => N-(L-Arginino)succinate. ATP + L-Citrulline + L-Aspartate <=> AMP + Diphosphate + N-(L-Arginino)succinate (R01954, EC 6.3.4.5). Catalysed by argininosuccinate synthase: 110703812.
N-(L-Arginino)succinate => Fumarate. N-(L-Arginino)succinate <=> Fumarate + L-Arginine (R01086, EC 4.3.2.1). Catalysed by argininosuccinate lyase: 110737108, 110708408.

## Compounds on the reference map, across all species
Ammonia; Pyruvate; L-Glutamate; 2-Oxoglutarate; Oxaloacetate; L-Alanine; Succinate; L-Aspartate; L-Glutamine; Fumarate; L-Asparagine; Citrate; Carbamoyl phosphate; Succinate semialdehyde; 4-Aminobutanoate; D-Glucosamine 6-phosphate; D-Aspartate; N-Carbamoyl-L-aspartate; 2-Oxoglutaramate; N-Acetyl-L-aspartate; 2-Oxosuccinamate; 5-Phosphoribosylamine; N-(L-Arginino)succinate; N6-(1,2-Dicarboxyethyl)-AMP; (S)-1-Pyrroline-5-carboxylate; N-Acetylaspartylglutamate; beta-Citryl-L-glutamate; N-Acetylaspartylglutamylglutamate

## Modules complete in this genome
GABA (gamma-Aminobutyrate) shunt (M00027)

## Related pathways
Glycolysis / Gluconeogenesis; Citrate cycle (TCA cycle); Arginine biosynthesis; Purine metabolism; Pyrimidine metabolism; Glycine, serine and threonine metabolism; Monobactam biosynthesis; Lysine biosynthesis; Arginine and proline metabolism; Histidine metabolism; beta-Alanine metabolism; Cyanoamino acid metabolism; D-Amino acid metabolism; Glutathione metabolism; Amino sugar and nucleotide sugar metabolism; Pyruvate metabolism; Glyoxylate and dicarboxylate metabolism; Butanoate metabolism; C5-Branched dibasic acid metabolism; Nicotinate and nicotinamide metabolism; Pantothenate and CoA biosynthesis; Porphyrin metabolism; Nitrogen metabolism
